Organism: Physcomitrium patens
Source: MapMan bin assignment (MapMan 3, cosmoss V1.6)

Aminotransferase (12):
Pp1s120_131V6.1, Pp1s24_190V6.1, Pp1s341_73V6.2, Pp1s341_73V6.1, Pp1s120_131V6.4, Pp1s7_123V6.1, Pp1s64_220V6.1, Pp1s120_131V6.3, Pp1s120_131V6.2, Pp1s44_131V6.1, Pp1s83_99V6.1, Pp1s215_28V6.1

Aminotransferase (5):
Pp1s59_117V6.1, Pp1s369_6V6.1, Pp1s32_198V6.1, Pp1s51_23V6.1, Pp1s19_25V6.1

MapMan bin: amino acid metabolism > synthesis > central amino acid metabolism > alanine
Identifier: 13.1.1.3
Parent bin: amino acid metabolism > synthesis > central amino acid metabolism
Child terms with annotated genes: amino acid metabolism > synthesis > central amino acid metabolism > alanine > alanine aminotransferase (12); amino acid metabolism > synthesis > central amino acid metabolism > alanine > alanine-glyoxylate aminotransferase (5)
